AMP biosynthesis via de novo pathway in Candidatus Mesenet longicola

Class: Purine metabolism. Proteins placed by automatic annotation (unreviewed entries).

Sub-pathway: AMP from IMP
Step 1 of 2: adenylosuccinate synthase (EC 6.3.4.4). Genes: purA (sL5_04810, A0A8J3HPZ3)
  IMP + L-aspartate + GTP = N(6)-(1,2-dicarboxyethyl)-AMP + GDP + phosphate + 2 H(+) [RHEA:15753]
Step 2 of 2: adenylosuccinate lyase (EC 4.3.2.2). Genes: purB (sL5_07270, A0A8J3MMA6)
  (2S)-2-[5-amino-1-(5-phospho-beta-D-ribosyl)imidazole-4-carboxamido]succinate = 5-amino-1-(5-phospho-beta-D-ribosyl)imidazole-4-carboxamide + fumarate [RHEA:23920]
  N(6)-(1,2-dicarboxyethyl)-AMP = fumarate + AMP [RHEA:16853]
